One subsystem of EMBL GEMs Streptacidiphilus melanogenes NBRC 103184, a genome-scale metabolic model of Streptacidiphilus melanogenes NBRC 103184: 11 reactions and 16 genes.
The model file names no subsystems; reactions are grouped by the subsystem or pathway that their identifiers have in BiGG, VMH, KEGG or MetaCyc, so a group may be only a fragment of its pathway.

reaction | equation | compartment | EC | gene rule | PMID
Alanyl aminopeptidase (cys-gly) | Cys-Gly + H2O -> L-Cysteine + Glycine | cytosol | 3.4.13.18 | WP_042385890.1 or WP_042387566.1 | -
Cysteine Desulfhydrase | L-Cysteine + H2O -> Hydrogen sulfide + Ammonium + Pyruvate | cytosol | 4.4.1.8 | WP_042382816.1 | -
Cysteine synthase | O-Acetyl-L-serine + Hydrogen sulfide -> Acetate + L-Cysteine + H+ | cytosol | 2.5.1.65 | WP_042385724.1 or WP_042386382.1 or WP_042390701.1 or WP_084725825.1 | -
Sulfate adenyltransferase | ATP + GTP + H2O + Sulfate -> Adenosine 5'-phosphosulfate + GDP + Phosphate + Diphosphate | cytosol | 2.7.7.4 | WP_042387010.1 or (WP_042383756.1 and WP_042383758.1) | -
Adenylyl-sulfate kinase | Adenosine 5'-phosphosulfate + ATP -> ADP + H+ + 3'-Phosphoadenylyl sulfate | cytosol | 2.7.1.25 | WP_042383759.1 or WP_052434675.1 or (WP_042383756.1 and WP_042383758.1) | -
Phosphoadenylyl-sulfate reductase (thioredoxin) | 3'-Phosphoadenylyl sulfate + Reduced thioredoxin -> 2 H+ + Adenosine 3',5'-bisphosphate + Sulfite + Oxidized thioredoxin | cytosol | 1.8.4.8 | WP_042374308.1 or WP_042383761.1 | -
3',5'-bisphosphate nucleotidase | H2O + Adenosine 3',5'-bisphosphate -> AMP + Phosphate | cytosol | 3.1.3.7 | - | -
Sulfite reductase  NADPH2 | 5 H+ + 3 NADPH + Sulfite -> 3 H2O + Hydrogen sulfide + 3 NADP+ | cytosol | 1.8.1.2 | - | -
Serine O-acetyltransferase | Acetyl-CoA + L-Serine <-> O-Acetyl-L-serine + CoA | cytosol | 2.3.1.30 | WP_084724429.1 | -
O-acetyl-L-serine sulfhydrylase | O-Acetyl-L-serine + Thiosulfate -> Acetate + S-Sulfo-L-cysteine | cytosol | 2.5.1.47 | WP_084724792.1 | -
S-sulfo-L-cysteine sulfite lyase | 2 Reduced glutathione + S-Sulfo-L-cysteine -> L-Cysteine + Oxidized glutathione + H+ + Sulfite | cytosol | - | - | -

Subsystem: Cysteine Metabolism